Phenylalanine, tyrosine and tryptophan biosynthesis - Talaromyces rugulosus
KEGG pathway trg00400
Organism: Talaromyces rugulosus (Eukaryotes > Fungi > Ascomycetes > Eurotiomycetes)
Projected from a reference pathway through KEGG orthologs, so not all of it need apply to this organism.
Class: Metabolism > Amino acid metabolism

Shikimate pathway, phosphoenolpyruvate + erythrose-4P => chorismate (module M00022, complete in this genome)
(1) Phosphoenolpyruvate + D-Erythrose 4-phosphate => 2-Dehydro-3-deoxy-D-arabino-heptonate 7-phosphate. Phosphoenolpyruvate + D-Erythrose 4-phosphate + H2O <=> 2-Dehydro-3-deoxy-D-arabino-heptonate 7-phosphate + Orthophosphate (R01826, EC 2.5.1.54). Catalysed by 3-deoxy-7-phosphoheptulonate synthase: TRUGW13939_00747, TRUGW13939_09594, TRUGW13939_01655, TRUGW13939_02476, TRUGW13939_05498.
(2) 2-Dehydro-3-deoxy-D-arabino-heptonate 7-phosphate => 3-Dehydroquinate. 2-Dehydro-3-deoxy-D-arabino-heptonate 7-phosphate <=> 3-Dehydroquinate + Orthophosphate (R03083, EC 4.2.3.4). Catalysed by pentafunctional AROM polypeptide: TRUGW13939_09354.
(3) 3-Dehydroquinate <=> 3-Dehydroshikimate. 3-Dehydroquinate <=> 3-Dehydroshikimate + H2O (R03084, EC 4.2.1.10). Catalysed by 3-dehydroquinate dehydratase I: TRUGW13939_03466; 3-dehydroquinate dehydratase II: TRUGW13939_02951, TRUGW13939_04912; pentafunctional AROM polypeptide: TRUGW13939_09354; 3-dehydroquinate dehydratase / shikimate dehydrogenase: TRUGW13939_02956.
(4) 3-Dehydroshikimate <=> Shikimate. Shikimate + NADP+ <=> 3-Dehydroshikimate + NADPH + H+ (R02413, EC 1.1.1.25). Catalysed by pentafunctional AROM polypeptide: TRUGW13939_09354; 3-dehydroquinate dehydratase / shikimate dehydrogenase: TRUGW13939_02956.
(5) Shikimate => Shikimate 3-phosphate. ATP + Shikimate <=> ADP + Shikimate 3-phosphate (R02412, EC 2.7.1.71). Catalysed by pentafunctional AROM polypeptide: TRUGW13939_09354.
(6) Shikimate 3-phosphate <=> 5-O-(1-Carboxyvinyl)-3-phosphoshikimate. Phosphoenolpyruvate + Shikimate 3-phosphate <=> Orthophosphate + 5-O-(1-Carboxyvinyl)-3-phosphoshikimate (R03460, EC 2.5.1.19). Catalysed by pentafunctional AROM polypeptide: TRUGW13939_09354.
(7) 5-O-(1-Carboxyvinyl)-3-phosphoshikimate => Chorismate. 5-O-(1-Carboxyvinyl)-3-phosphoshikimate <=> Chorismate + Orthophosphate (R01714, EC 4.2.3.5). Catalysed by chorismate synthase: TRUGW13939_03351, TRUGW13939_05496.

Tryptophan biosynthesis, chorismate => tryptophan (module M00023, complete in this genome)
(1) Chorismate => Anthranilate. Chorismate + Ammonia <=> Anthranilate + Pyruvate + H2O (R00985, EC 4.1.3.27). Catalysed by anthranilate synthase component I: TRUGW13939_10527; anthranilate synthase / indole-3-glycerol phosphate synthase / phosphoribosylanthranilate isomerase: TRUGW13939_09428. Alternatively: Chorismate + L-Glutamine <=> Anthranilate + Pyruvate + L-Glutamate (R00986, EC 4.1.3.27). Catalysed by anthranilate synthase component I: TRUGW13939_10527; anthranilate synthase / indole-3-glycerol phosphate synthase / phosphoribosylanthranilate isomerase: TRUGW13939_09428.
(2) Anthranilate <=> N-(5-Phospho-D-ribosyl)anthranilate. N-(5-Phospho-D-ribosyl)anthranilate + Diphosphate <=> Anthranilate + 5-Phospho-alpha-D-ribose 1-diphosphate (R01073, EC 2.4.2.18). Catalysed by anthranilate phosphoribosyltransferase: TRUGW13939_02911.
(3) N-(5-Phospho-D-ribosyl)anthranilate <=> 1-(2-Carboxyphenylamino)-1-deoxy-D-ribulose 5-phosphate (R03509, EC 5.3.1.24). Catalysed by anthranilate synthase / indole-3-glycerol phosphate synthase / phosphoribosylanthranilate isomerase: TRUGW13939_09428.
(4) 1-(2-Carboxyphenylamino)-1-deoxy-D-ribulose 5-phosphate <=> Indoleglycerol phosphate. 1-(2-Carboxyphenylamino)-1-deoxy-D-ribulose 5-phosphate <=> Indoleglycerol phosphate + CO2 + H2O (R03508, EC 4.1.1.48). Catalysed by anthranilate synthase / indole-3-glycerol phosphate synthase / phosphoribosylanthranilate isomerase: TRUGW13939_09428.
(5) Indoleglycerol phosphate <=> L-Tryptophan. L-Serine + Indoleglycerol phosphate <=> L-Tryptophan + D-Glyceraldehyde 3-phosphate + H2O (R02722, EC 4.2.1.20). Catalysed by tryptophan synthase: TRUGW13939_08697; tryptophan synthase beta chain: TRUGW13939_01514.

Phenylalanine biosynthesis, chorismate => phenylpyruvate => phenylalanine (module M00024, complete in this genome)
(1) Chorismate <=> Prephenate (R01715, EC 5.4.99.5). Catalysed by chorismate mutase: TRUGW13939_05206.
(2) Prephenate => Phenylpyruvate. Prephenate <=> Phenylpyruvate + H2O + CO2 (R01373, EC 4.2.1.51). Catalysed by prephenate dehydratase: TRUGW13939_07970.
(3) Phenylpyruvate <=> L-Phenylalanine. L-Phenylalanine + 2-Oxoglutarate <=> Phenylpyruvate + L-Glutamate (R00694, EC 2.6.1.1, 2.6.1.5, 2.6.1.57, 2.6.1.9). Catalysed by histidinol-phosphate aminotransferase: TRUGW13939_08949; aromatic amino acid aminotransferase I / 2-aminoadipate transaminase: TRUGW13939_11796, TRUGW13939_05336; aspartate aminotransferase, cytoplasmic: TRUGW13939_09576, TRUGW13939_01856, TRUGW13939_04169; aspartate aminotransferase, mitochondrial: TRUGW13939_02743.

Tyrosine biosynthesis, chorismate => HPP => tyrosine (module M00025, complete in this genome)
(1) Chorismate <=> Prephenate. Reaction R01715 (TRUGW13939_05206), as in step 1 of module M00024.
(2) Prephenate <=> 3-(4-Hydroxyphenyl)pyruvate. Prephenate + NADP+ <=> 3-(4-Hydroxyphenyl)pyruvate + CO2 + NADPH + H+ (R01730, EC 1.3.1.13). Catalysed by prephenate dehydrogenase (NADP+): TRUGW13939_07821.
(3) 3-(4-Hydroxyphenyl)pyruvate <=> L-Tyrosine. L-Tyrosine + 2-Oxoglutarate <=> 3-(4-Hydroxyphenyl)pyruvate + L-Glutamate (R00734, EC 2.6.1.1, 2.6.1.5, 2.6.1.57, 2.6.1.9). Catalysed by histidinol-phosphate aminotransferase: TRUGW13939_08949; aromatic amino acid aminotransferase I / 2-aminoadipate transaminase: TRUGW13939_11796, TRUGW13939_05336; aspartate aminotransferase, cytoplasmic: TRUGW13939_09576, TRUGW13939_01856, TRUGW13939_04169; aspartate aminotransferase, mitochondrial: TRUGW13939_02743.

Further reactions
  L-Arogenate => L-Phenylalanine. L-Arogenate <=> L-Phenylalanine + H2O + CO2 (R00691, EC 4.2.1.51). Catalysed by prephenate dehydratase: TRUGW13939_07970.
  3-Dehydroshikimate => 3,4-Dihydroxybenzoate. 3-Dehydroshikimate <=> 3,4-Dihydroxybenzoate + H2O (R01627, EC 4.2.1.118). Catalysed by 3-dehydroshikimate dehydratase: TRUGW13939_02950.
  Indoleglycerol phosphate <=> Indole. Indoleglycerol phosphate <=> Indole + D-Glyceraldehyde 3-phosphate (R02340, EC 4.2.1.20). Catalysed by tryptophan synthase beta chain: TRUGW13939_01514.
  Indole => L-Tryptophan. L-Serine + Indole <=> L-Tryptophan + H2O (R00674, EC 4.2.1.20). Catalysed by tryptophan synthase beta chain: TRUGW13939_01514.
  Quinate <=> 3-Dehydroquinate. Quinate + NAD+ <=> 3-Dehydroquinate + NADH + H+ (R01872, EC 1.1.1.24). Catalysed by quinate dehydrogenase: TRUGW13939_04943.

Modules complete in this genome
  Shikimate pathway, phosphoenolpyruvate + erythrose-4P => chorismate (M00022)
  Tryptophan biosynthesis, chorismate => tryptophan (M00023)
  Phenylalanine biosynthesis, chorismate => phenylpyruvate => phenylalanine (M00024)
  Tyrosine biosynthesis, chorismate => HPP => tyrosine (M00025)
